MapMan bin: Vesicle trafficking > Golgi-ER retrograde trafficking > vesicle tethering > COG tethering complex > component COG3
Species: Solanum tuberosum
Database: MapMan bin assignment (PLAZA 5.0)
Identifier: 22.2.3.1.3
Parent bin: Vesicle trafficking > Golgi-ER retrograde trafficking > vesicle tethering > COG tethering complex

Genes assigned to this bin (1):
- PGSC0003DMG400026759
